Organism: Davidia involucrata
Source: MapMan bin assignment (PLAZA 5.0)

Genes assigned to this bin (4):
Dinv30394 Dinv27975 Dinv20632 Dinv37929

MapMan bin: Protein modification > phosphorylation > protein serine/threonine phosphatase superfamily > PPP Fe-Zn-dependent phosphatase families > PP2A-class  phosphatase complexes > regulatory component B
Identifier: 18.4.25.1.2.2
Parent bin: Protein modification > phosphorylation > protein serine/threonine phosphatase superfamily > PPP Fe-Zn-dependent phosphatase families > PP2A-class  phosphatase complexes
